AMP biosynthesis via de novo pathway in Planobispora longispora

Class: Purine metabolism. Proteins placed by automatic annotation (unreviewed entries).

Sub-pathway: AMP from IMP
Step 1 of 2: adenylosuccinate synthase (EC 6.3.4.4). Genes: purA_1 (Plo01_14540, A0A8J3RHW6), purA_2 (Plo01_53790, A0A8J3W7L0)
  IMP + L-aspartate + GTP = N(6)-(1,2-dicarboxyethyl)-AMP + GDP + phosphate + 2 H(+) [RHEA:15753]
Step 2 of 2: adenylosuccinate lyase (EC 4.3.2.2). Genes: Plo01_45080 (A0A8J3W628)
  (2S)-2-[5-amino-1-(5-phospho-beta-D-ribosyl)imidazole-4-carboxamido]succinate = 5-amino-1-(5-phospho-beta-D-ribosyl)imidazole-4-carboxamide + fumarate [RHEA:23920]
  N(6)-(1,2-dicarboxyethyl)-AMP = fumarate + AMP [RHEA:16853]
